L-arginine degradation via AST pathway in Photorhabdus thracensis

Class: Amino-acid degradation. Proteins placed by automatic annotation (unreviewed entries).

Sub-pathway: L-glutamate and succinate from L-arginine
Step 2 of 5: N-succinylarginine dihydrolase (EC 3.5.3.23). Genes: astB (VY86_00110, A0A0F7LFY4)
  N(2)-succinyl-L-arginine + 2 H2O + 2 H(+) = N(2)-succinyl-L-ornithine + 2 NH4(+) + CO2 [RHEA:19533]
Step 4 of 5: succinylglutamate-semialdehyde dehydrogenase (EC 1.2.1.71). Genes: astD (VY86_00115, A0A0F7LH87)
  N-succinyl-L-glutamate 5-semialdehyde + NAD(+) + H2O = N-succinyl-L-glutamate + NADH + 2 H(+) [RHEA:10812]
Step 5 of 5: succinylglutamate desuccinylase (EC 3.5.1.96). Genes: astE (VY86_00105, A0A0F7LIV6)
  N-succinyl-L-glutamate + H2O = L-glutamate + succinate [RHEA:15169]
